L-serine biosynthesis in Xylanibacter rarus

Class: Amino-acid biosynthesis. Proteins placed by automatic annotation (unreviewed entries).

Sub-pathway: L-serine from 3-phospho-D-glycerate
Step 2 of 3: phosphoserine transaminase (EC 2.6.1.52). Genes: serC (ACU52_10770, A0A8E1URB7)
  O-phospho-L-serine + 2-oxoglutarate = 3-phosphooxypyruvate + L-glutamate [RHEA:14329]
  4-(phosphooxy)-L-threonine + 2-oxoglutarate = (R)-3-hydroxy-2-oxo-4-phosphooxybutanoate + L-glutamate [RHEA:16573]
